Naphthalene degradation - Xanthomonas cucurbitae
KEGG pathway xcz00626
Organism: Xanthomonas cucurbitae (Prokaryotes > Bacteria > other Gammaproteobacteria > Xanthomonas)
Genes are placed on KEGG's reference pathway by orthology. The organism may not use every step.
Only part of this genome's gene assignments is listed here.
Class: Metabolism > Xenobiotics biodegradation and metabolism

[Reactions]
1-Hydroxymethylnaphthalene => 1-Naphthaldehyde. 1-Hydroxymethylnaphthalene + NAD+ <=> 1-Naphthaldehyde + NADH + H+ (R06917, EC 1.1.1.1). Catalysed by S-(hydroxymethyl)glutathione dehydrogenase / alcohol dehydrogenase: EBN15_15740.
(2-Naphthyl)methanol => 2-Naphthaldehyde. (2-Naphthyl)methanol + NAD+ <=> 2-Naphthaldehyde + NADH + H+ (R06927, EC 1.1.1.1). Catalysed by S-(hydroxymethyl)glutathione dehydrogenase / alcohol dehydrogenase: EBN15_15740.
